Pathway: Other glycan degradation - Burkholderia metallica
KEGG pathway bmec00511
Organism: Burkholderia metallica (Prokaryotes > Bacteria > Betaproteobacteria > Burkholderia)
Projected from a reference pathway through KEGG orthologs, so not all of it need apply to this organism.
Class: Metabolism > Glycan biosynthesis and metabolism

Genes
- WJ16_14370: beta-N-acetylhexosaminidase [K12373; EC 3.2.1.52]
- WJ16_25115: beta-mannosidase [K01192; EC 3.2.1.25]
